Organism: Mus musculus (translated from human by orthology)
Evidence: text mining, prediction, high-throughput screens or automatic expansion of pathway diagrams; not curated as such by hand

Text-mined or predicted regulation:
1. Transcription factors without a cited paper, each regulates transcription of [this gene product]: Cebpa, Ctcf, E2f4, Egr1, Esr1, Foxa1, Gata2, Hnf4a, Spi1, Stat1, Tal1, Tfap2c [PAZAR, DoRothEA confidence D]

Target: Gnb5
Identifier: P62881
Protein name: Guanine nucleotide-binding protein subunit beta-5